# cell wall degradation

Organism: Eucalyptus grandis
Source: MapMan bin assignment (MapMan 3, Phytozome 201)

Genes assigned to this bin (1):
- fucose

Identifier: 10.2.1003
Parent bin: cell wall > cellulose synthesis
